Gluconeogenesis in Rhodococcoides fascians

Class: Carbohydrate biosynthesis. Proteins placed by automatic annotation (unreviewed entries).

Member: phosphoenolpyruvate carboxykinase (GTP) (EC 4.1.1.32). Genes: pckG (A3Q41_01955, A0A143QKC5)
  oxaloacetate + GTP = phosphoenolpyruvate + GDP + CO2 [RHEA:10388]
Member: fructose-bisphosphatase (EC 3.1.3.11). Genes: glpX (A3Q41_00306, A0A143QEZ3)
  beta-D-fructose 1,6-bisphosphate + H2O = beta-D-fructose 6-phosphate + phosphate [RHEA:11064]
Member: glucose-6-phosphate isomerase (EC 5.3.1.9). Genes: pgi (A3Q41_02738, A0A143QNG1)
  alpha-D-glucose 6-phosphate = beta-D-fructose 6-phosphate [RHEA:11816]
Member: triose-phosphate isomerase (EC 5.3.1.1). Genes: tpiA (A3Q41_03918, A0A143QQB9)
  D-glyceraldehyde 3-phosphate = dihydroxyacetone phosphate [RHEA:18585]
Member: pyruvate carboxylase (EC 6.4.1.1). Genes: cfiB (A3Q41_03567, A0A143QNV1)
  hydrogencarbonate + pyruvate + ATP = oxaloacetate + ADP + phosphate + H(+) [RHEA:20844]
